JAM3
Organism: Bos taurus

Ligands in cell-cell communication lists:
1. JAM2: listed by ConnectomeDB2025; inferred from the human pair; PMID 12070135, 16093349, 24357068
2. JAM3: listed by ConnectomeDB2025; inferred from the human pair; PMID 16118203